Biosynthesis of various plant secondary metabolites - Streptomyces hygroscopicus subsp. jinggangensis TL01
KEGG pathway sho00999
Organism: Streptomyces hygroscopicus subsp. jinggangensis TL01 (Prokaryotes > Bacteria > Actinomycetota > Streptomyces)
Derived from the reference map by orthology, which does not show that the pathway is active here.
Class: Metabolism > Biosynthesis of other secondary metabolites

Reactions:
  L-Methionine => S-Adenosyl-L-methionine. Orthophosphate + Diphosphate + S-Adenosyl-L-methionine <=> ATP + L-Methionine + H2O (R00177, EC 2.5.1.6). Catalysed by S-adenosylmethionine synthetase: SHJGH_2665.
  cis-beta-D-Glucosyl-2-hydroxycinnamate => cis-2-Hydroxycinnamate. cis-beta-D-Glucosyl-2-hydroxycinnamate + H2O <=> cis-2-Hydroxycinnamate + D-Glucose (R04998, EC 3.2.1.21). Catalysed by beta-glucosidase: SHJGH_1661, SHJGH_6398; beta-glucosidase: SHJGH_3785, SHJGH_4062, SHJGH_4067, SHJGH_7295, SHJGH_7757.
